A KEGG organism pathway
Organism: Panthera leo (lion) (Eukaryotes > Animals > Mammals > Carnivora)
Derived from the reference map by orthology, which does not show that the pathway is active here.

Interactions and regulation (reference wiring, genes placed by orthology)
- The complex of VCL + TLN1/TLN2 activates ACTG1/ACTB.
- The complex of ITGA5 + ITGB1 activates SRC and PTK2.
- The complex of ITGA5 + ITGB1 binds ACTN4/ACTN1, ILK and TLN1/TLN2.
- TLN1/TLN2 binds VCL.
- ILK activates ACTG1/ACTB.
- ACTN4/ACTN1 activates ACTG1/ACTB.
- PTK2 binds TLN1/TLN2.
- PTK2 activates CTTN/HCLS1, the complex of BCAR1 + CRKL/CRK and PXN by phosphorylation.
- PTK2 indirectly activates RHOA.
- RHOA activates DIAPH1 and ROCK1/ROCK2.
- DIAPH1 indirectly activates ACTG1/ACTB.
- ROCK1/ROCK2 activates MYL2 group (MYL2, MYL5, MYL7, MYL9, MYL10, MYL12B, MYL11, 122203924 [MYL12]) by phosphorylation.
- MYL2 group indirectly activates ACTG1/ACTB.
- PXN activates the complex of BCAR1 + CRKL/CRK.
- The complex of BCAR1 + CRKL/CRK activates ELMO1/ELMO2.
- CTTN/HCLS1 activates CRKL/CRK and ACTR2 group (ACTR2, ACTR3B, ACTR3, ARPC5L, ARPC5, ARPC4, ARPC3, ARPC1A, ARPC1B, ARPC2, 122221471 [ARPC3]).
- ACTR2 group activates ACTG1/ACTB.
- SRC binds TLN1/TLN2.
- SRC activates CTTN/HCLS1, the complex of BCAR1 + CRKL/CRK and PXN by phosphorylation.
- SRC indirectly activates RHOA.
- The complex of DOCK1 + ELMO1/ELMO2 activates RAC1.
- RAC1 activates WASF1/WASF2.
- WASF1/WASF2 activates ACTR2 group.
- WASL activates ACTR2 group.
- WASL binds VCL.
- VCL binds PFN3 group (PFN3, PFN1, PFN4, PFN2).
- 1-Phosphatidyl-1D-myo-inositol 5-phosphate activates EGFR.
- EGFR activates PIK3CA group (PIK3CA, PIK3CD, PIK3CB, PIK3R2, PIK3R1, 122226940 [PIK3R1_2_3]).
- PIK3CA group activates Phosphatidylinositol-3,4,5-trisphosphate.
- Phosphatidylinositol-3,4,5-trisphosphate activates CYTH1 group (CYTH1, CYTH2, CYTH3, CYTH4) and AKT2/AKT3/AKT1.
- CYTH1 group activates ARF6.
- ARF6 activates ARF1/122206631 [ARF1_2].
- ARF1/122206631 [ARF1_2] activates WASF1/WASF2.
- AKT2/AKT3/AKT1 activates MDM2 by phosphorylation.
- AKT2/AKT3/AKT1 indirectly activates RPS6KB2/RPS6KB1 by phosphorylation.
- AKT2/AKT3/AKT1 inhibits FOXO1/FOXO3/FOXO6 and GSK3A/GSK3B by phosphorylation.
- MDM2 inhibits TP53.
- TP53 induces expression of BCL2L1 and BCL2.
- ATM activates TP53.
- PLCB3 group (PLCB3, PLCB1, PLCB4, PLCB2, PLCD3, PLCD4, PLCD1, PLCG1, PLCG2, PLCZ1, 122201660 [PLCE]) activates D-myo-Inositol 1,4,5-trisphosphate.
- D-myo-Inositol 1,4,5-trisphosphate activates ITPR1/ITPR2/ITPR3.
- ITPR1/ITPR2/ITPR3 activates Calcium cation.
- CAPN1/CAPN2 inhibits TP53 by phosphorylation.
- BNIP3 activates PPID.
- The complex of HK1 group (HK1, HKDC1, HK2, HK3) + VDAC1/122200191 [VDAC1] indirectly inhibits BAX.
- BAX indirectly activates 122223645 [CYC]/122224333 [CYC].
- IL1B activates IL1R1.
- IL1R1 indirectly activates TRAF6.
- TRAF6 activates the complex of TAB1/TAB2 + MAP3K7.
- The complex of TAB1/TAB2 + MAP3K7 activates CHUK/IKBKB by phosphorylation.
- Lipopolysaccharide activates CD14.
- CD14 activates TLR4.
- TLR4 indirectly activates TRAF6.
- 122200887 [CASP4] indirectly activates IL1B and IL18.
- TNF activates TNFRSF1A.
- TNFRSF1A activates the complex of TRAF2/TRAF5 + RIPK1 + TRADD.
- The complex of TRAF2/TRAF5 + RIPK1 + TRADD activates the complex of TAB1/TAB2 + MAP3K7.
- TLR5 indirectly activates TRAF6.
- UBE2N activates TRAF2/TRAF5 by ubiquitination.
- CHUK/IKBKB phosphorylates NFKBIA/NFKBIB.
- NFKBIA/NFKBIB dissociates from the complex of NFKB1 + RELA.
- The complex of NFKB1 + RELA induces expression of TNF, CXCL8/122218152 [IL8] and TIFA.
- The complex of RBX1 group (RBX1, CUL1, SKP1, 122210646 [SKP1]) + BTRC/FBXW11 + UBE2D1/UBE2D3/UBE2D2 activates NFKBIA/NFKBIB by ubiquitination.
- U2AF1L4/U2AF1 induces expression of CXCL8/122218152 [IL8], CCL5, CSF2 and IL1B.
- Diacylglycerol activates PRKCD/PRKCE/PRKCQ.
- PRKCD/PRKCE/PRKCQ indirectly activates TRAF2.
- TRAF2 activates RIPK1.
- RIPK1 activates the complex of TAB1/TAB2 + MAP3K7.
- The complex of RBCK1 + RNF31 + SHARPIN activates RIPK1 by ubiquitination.
- Diacylglycerol indirectly activates the complex of BCL10 + MALT1.
- The complex of BCL10 + MALT1 activates TRAF6.
- D-glycero-beta-D-manno-Heptose 1,7-bisphosphate indirectly activates TIFA.
- TIFA activates TRAF6.
- UBE2N activates TRAF6.
- The complex of NOD1 + ARHGEF2 activates RIPK2.
- RIPK2 activates CHUK/IKBKB by phosphorylation.
- RIPK2 indirectly activates MAPK8/MAPK9/MAPK10.
- RIPK2 indirectly induces expression of BCL2.
- BCL2 inhibits PPID.
- MAPK8/MAPK9/MAPK10 activates JUN by phosphorylation.
- MAPK1/MAPK3 activates RPS6KA5 by phosphorylation.
- RPS6KA5 activates 122211672 [H3] group (122211672 [H3], 122219297 [H3], 122219408 [H3], 122219413 [H3], 122219452 [H3]) and CBX3/122198437 [CBX3]/122220245 [CBX3] by phosphorylation.
- 122211672 [H3] group induces expression of CXCL8/122218152 [IL8].
- CBX3/122198437 [CBX3]/122220245 [CBX3] induces expression of CXCL8/122218152 [IL8].
- The complex of ATG16L1 + ATG5 + ATG12 activates MAP1LC3B group (MAP1LC3B, MAP1LC3C, MAP1LC3A, 122211796 [MAP1LC], 122221701 [MAP1LC]).
- MYD88 indirectly activates TBK1.
- TBK1 activates IRF3.
- IRF3 induces expression of IFNB1.
- RRAGA/RRAGD/RRAGC activates MTOR/RPTOR/AKT1S1.
- 1-Phosphatidyl-1D-myo-inositol 3-phosphate binds WIPI1/WIPI2.
- WIPI1/WIPI2 binds TECPR1.
- TECPR1 binds ATG5.
- MAP1LC3B group binds SQSTM1 and CALCOCO2.
- CALCOCO2 binds UBA52 group (UBA52, RPS27A, UBB, UBC) and SEPTIN2 group (SEPTIN2, SEPTIN9, SEPTIN12, SEPTIN3, SEPTIN8, SEPTIN11, SEPTIN7).
- SQSTM1 binds UBA52 group and SEPTIN2 group.
- 122213849 [C3] is linked to ATG16L1 (relation type not given).
- ATG16L1 is linked to MAP1LC3B group (relation type not given).
- FNBP1/FNBP1L indirectly inhibits SQSTM1 and CALCOCO2.
- NAIP activates NLRC4.
- NLRC4 activates 122209798 [PYCARD].
- GLMN inhibits NLRP3 and NLRC4.
- NLRP3 activates 122209798 [PYCARD].

Genes
- HK1 (122201625): hexokinase [K00844; EC 2.7.1.1]
- HKDC1 (122202493): hexokinase [K00844; EC 2.7.1.1]
- HK2 (122216242): hexokinase [K00844; EC 2.7.1.1]
- HK3 (122224226): hexokinase [K00844; EC 2.7.1.1]
- PIK3C3 (122204111): phosphatidylinositol 3-kinase [K00914; EC 2.7.1.137]
- PIK3CA (122198690): phosphatidylinositol-4,5-bisphosphate 3-kinase catalytic subunit alpha/beta/delta [K00922; EC 2.7.1.153]
- PIK3CD (122227659): phosphatidylinositol-4,5-bisphosphate 3-kinase catalytic subunit alpha/beta/delta [K00922; EC 2.7.1.153]
- PIK3CB (122229483): phosphatidylinositol-4,5-bisphosphate 3-kinase catalytic subunit alpha/beta/delta [K00922; EC 2.7.1.153]
- PLCG1 (122215535): phosphatidylinositol phospholipase C, gamma-1 [K01116; EC 3.1.4.11]
- CAPN1 (122199514): calpain-1 [K01367; EC 3.4.22.52]
- BAX (122207795): apoptosis regulator BAX [K02159]
- BCL2 (122203672): apoptosis regulator Bcl-2 [K02161]
- NFKB1 (122218004): nuclear factor NF-kappa-B p105 subunit [K02580]
- NFKBIB (122207807): NF-kappa-B inhibitor beta [K02581]
- PIK3R2 (122214173): phosphoinositide-3-kinase regulatory subunit alpha/beta/delta [K02649]
- PIK3R1 (122220865): phosphoinositide-3-kinase regulatory subunit alpha/beta/delta [K02649]
- 122226940: phosphoinositide-3-kinase regulatory subunit alpha/beta/delta [K02649]
- RIPK1 (122219619): receptor-interacting serine/threonine-protein kinase 1 [K02861; EC 2.7.11.1]
- UBA52 (122214200): ubiquitin-large subunit ribosomal protein L40e [K02927]
- RPS27A (122216063): ubiquitin-small subunit ribosomal protein S27Ae [K02977]
- GSK3B (122229720): glycogen synthase kinase 3 beta [K03083; EC 2.7.11.26]
- 122210646: S-phase kinase-associated protein 1 [K03094]
- SKP1 (122217711): S-phase kinase-associated protein 1 [K03094]
- TNF (122219685): tumor necrosis factor superfamily, member 2 [K03156]
- TNFRSF1A (122224142): tumor necrosis factor receptor superfamily member 1A [K03158]
- TRADD (122207942): tumor necrosis factor receptor type 1-associated DEATH domain protein [K03171]
- TRAF2 (122204872): TNF receptor-associated factor 2 [K03173; EC 2.3.2.27]
- TRAF6 (122200161): TNF receptor-associated factor 6 [K03175; EC 2.3.2.27]
- CUL1 (122212954): cullin 1 [K03347]
- BTRC (122201698): F-box and WD-40 domain protein 1/11 [K03362]
- FBXW11 (122224637): F-box and WD-40 domain protein 1/11 [K03362]
- CAPN2 (122212404): calpain-2 [K03853; EC 3.4.22.53]
- RBX1 (122225167): E3 ubiquitin-protein ligase RBX1 [K03868; EC 2.3.2.32]
- 122213849: complement C3-like [K03990]
- EGFR (122205603): epidermal growth factor receptor [K04361; EC 2.7.10.1]
- MAPK1 (122203763): mitogen-activated protein kinase 1/3 [K04371; EC 2.7.11.24]
- MAPK3 (122209715): mitogen-activated protein kinase 1/3 [K04371; EC 2.7.11.24]
- IL1R1 (122215924): interleukin 1 receptor type I [K04386]
- CD14 (122218727): monocyte differentiation antigen CD14 [K04391]
- RAC1 (122210076): Ras-related C3 botulinum toxin substrate 1 [K04392]
- 122200887: caspase 4 [K04394; EC 3.4.22.57, 3.4.22.64]
- TAB1 (122225144): TAK1-binding protein 1 [K04403]
- TAB2 (122220476): TAK1-binding protein 2 [K04404]
- MAP3K7 (122220179): mitogen-activated protein kinase kinase kinase 7 [K04427; EC 2.7.11.25]
- CRKL (122203174): C-crk adapter molecule crk [K04438]
- CRK (122206863): C-crk adapter molecule crk [K04438]
- MAPK8 (122202777): mitogen-activated protein kinase 8/9/10 (c-Jun N-terminal kinase) [K04440; EC 2.7.11.24]
- MAPK9 (122216097): mitogen-activated protein kinase 8/9/10 (c-Jun N-terminal kinase) [K04440; EC 2.7.11.24]
- MAPK10 (122218073): mitogen-activated protein kinase 8/9/10 (c-Jun N-terminal kinase) [K04440; EC 2.7.11.24]
- MAPK14 (122219824): p38 MAP kinase [K04441; EC 2.7.11.24]
- MAPK13 (122219827): p38 MAP kinase [K04441; EC 2.7.11.24]
- MAPK12 (122225290): p38 MAP kinase [K04441; EC 2.7.11.24]
- MAPK11 (122225291): p38 MAP kinase [K04441; EC 2.7.11.24]
- RPS6KA5 (122223053): ribosomal protein S6 kinase alpha-5 [K04445; EC 2.7.11.1]
- JUN (122227677): transcription factor AP-1 [K04448]
- TP53 (122206426): tumor protein p53 [K04451]
- AKT2 (122209105): RAC serine/threonine-protein kinase [K04456; EC 2.7.11.1]
- AKT3 (122212478): RAC serine/threonine-protein kinase [K04456; EC 2.7.11.1]
- AKT1 (122223188): RAC serine/threonine-protein kinase [K04456; EC 2.7.11.1]
- CHUK (122202685): inhibitor of nuclear factor kappa-B kinase subunit alpha [K04467; EC 2.7.11.10]
- RHOA (122214341): Ras homolog gene family, member A [K04513]
- ROCK1 (122203376): Rho-associated protein kinase 1 [K04514; EC 2.7.11.39]
- IL1B (122216319): interleukin 1 beta [K04519]
- BCL2L1 (122215688): Bcl-2-like 1 (apoptosis regulator Bcl-X) [K04570]
- RPS6KB2 (122199733): ribosomal protein S6 kinase beta [K04688; EC 2.7.11.1]
- RPS6KB1 (122207376): ribosomal protein S6 kinase beta [K04688; EC 2.7.11.1]
- ATM (122200543): serine-protein kinase ATM [K04728; EC 2.7.11.1]
- MYD88 (122198443): myeloid differentiation primary response protein MyD88 [K04729]
- NFKBIA (122222464): NF-kappa-B inhibitor alpha [K04734]
- RELA (122199286): transcription factor p65 [K04735]
- ITPR1 (122214597): inositol 1,4,5-triphosphate receptor type 1 [K04958]
- ITPR2 (122224364): inositol 1,4,5-triphosphate receptor type 2 [K04959]
- ITPR3 (122219786): inositol 1,4,5-triphosphate receptor type 3 [K04960]
- TBK1 (122224782): TANK-binding kinase 1 [K05410; EC 2.7.11.10]
- IRF3 (122208354): interferon regulatory factor 3 [K05411]
- IFNB1 (122205557): interferon beta [K05415]
- CSF2 (122200288): granulocyte-macrophage colony-stimulating factor [K05427]
- IL18 (122199189): interleukin 18 [K05482]
- ACTG1 (122206094): (RefSeq) actin, cytoplasmic 2 [K05692]
- ACTB (122209443): (RefSeq) actin, cytoplasmic 1 [K05692]
- ACTN4 (122208842): (RefSeq) alpha-actinin-4 [K05699]
- ACTN1 (122222862): (RefSeq) alpha-actinin-1 isoform X1 [K05699]
- VCL (122202690): (RefSeq) vinculin isoform X1 [K05700]
- SRC (122215572): tyrosine-protein kinase Src [K05704; EC 2.7.10.2]
- ITGB1 (122224037): integrin beta 1 [K05719]
- PTK2 (122211150): focal adhesion kinase 1 [K05725; EC 2.7.10.2]
- BCAR1 (122208320): breast cancer anti-estrogen resistance 1 [K05726]
- DIAPH1 (122219411): (RefSeq) protein diaphanous homolog 1 isoform X1 [K05740]
- WASF2 (122228145): (RefSeq) wiskott-Aldrich syndrome protein family member 2 [K05748]
- WASF1 (122220269): (RefSeq) wiskott-Aldrich syndrome protein family member 1 isoform X1 [K05753]
- ARPC5L (122204381): (RefSeq) actin-related protein 2/3 complex subunit 5-like protein isoform X1 [K05754]
- ARPC5 (122211869): (RefSeq) actin-related protein 2/3 complex subunit 5 [K05754]
- ARPC4 (122203635): (RefSeq) actin-related protein 2/3 complex subunit 4 [K05755]
- ARPC3 (122203761): (RefSeq) actin-related protein 2/3 complex subunit 3 [K05756]
- 122221471: actin-related protein 2/3 complex subunit 3 [K05756]
- ARPC1A (122209353): (RefSeq) actin-related protein 2/3 complex subunit 1A [K05757]
- ARPC1B (122210085): (RefSeq) actin-related protein 2/3 complex subunit 1B [K05757]
- ARPC2 (122226630): (RefSeq) actin-related protein 2/3 complex subunit 2 isoform X1 [K05758]
- PFN3 (122201259): (RefSeq) profilin-3 [K05759]
- PFN1 (122206093): (RefSeq) profilin-1 [K05759]
- PFN4 (122216562): (RefSeq) profilin-4 [K05759]
- PFN2 (122229867): (RefSeq) profilin-2 isoform X1 [K05759]
- PXN (122204243): paxillin [K05760]
- PLCD3 (122207038): phosphatidylinositol phospholipase C, delta [K05857; EC 3.1.4.11]
- PLCD4 (122226644): phosphatidylinositol phospholipase C, delta [K05857; EC 3.1.4.11]
- PLCD1 (122229788): phosphatidylinositol phospholipase C, delta [K05857; EC 3.1.4.11]
- PLCB3 (122200177): phosphatidylinositol phospholipase C, beta [K05858; EC 3.1.4.11]
- PLCB1 (122215803): phosphatidylinositol phospholipase C, beta [K05858; EC 3.1.4.11]
- PLCB4 (122215806): phosphatidylinositol phospholipase C, beta [K05858; EC 3.1.4.11]
- PLCB2 (122222194): phosphatidylinositol phospholipase C, beta [K05858; EC 3.1.4.11]
- PLCG2 (122207910): phosphatidylinositol phospholipase C, gamma-2 [K05859; EC 3.1.4.11]
- 122201660: phosphatidylinositol phospholipase C, epsilon [K05860; EC 3.1.4.11]
- PLCZ1 (122224298): phosphatidylinositol phospholipase C, zeta [K05861; EC 3.1.4.11]
- 122200191: voltage-dependent anion channel protein 1 [K05862]
- VDAC1 (122217699): voltage-dependent anion channel protein 1 [K05862]
- PPID (122217752): peptidyl-prolyl isomerase D [K05864; EC 5.2.1.8]
- PRKCD (122214453): novel protein kinase C delta type [K06068; EC 2.7.11.13]
- CTTN (122199966): (RefSeq) src substrate cortactin isoform X1 [K06106]
- HCLS1 (122229782): (RefSeq) hematopoietic lineage cell-specific protein [K06106]
- CD44 (122200273): CD44 antigen [K06256]
- TLN1 (122204978): talin [K06271]
- TLN2 (122221954): talin [K06271]
- ILK (122199234): integrin-linked kinase [K06272; EC 2.7.11.1]
- ITGA5 (122224640): integrin alpha 5 [K06484]
- MDM2 (122224813): E3 ubiquitin-protein ligase Mdm2 [K06643; EC 2.3.2.27]
- UBE2D1 (122202088): ubiquitin-conjugating enzyme E2 D [K06689; EC 2.3.2.23]
- UBE2D3 (122217998): ubiquitin-conjugating enzyme E2 D [K06689; EC 2.3.2.23]
- UBE2D2 (122218530): ubiquitin-conjugating enzyme E2 D [K06689; EC 2.3.2.23]
- FOXO1 (122200401): forkhead box protein O1 [K07201]
- MTOR (122228743): serine/threonine-protein kinase mTOR [K07203; EC 2.7.11.1]
- RPTOR (122205908): regulatory associated protein of mTOR [K07204]
- IKBKB (122217580): inhibitor of nuclear factor kappa-B kinase subunit beta [K07209; EC 2.7.11.10]
- BCL10 (122227758): B-cell CLL/lymphoma 10 [K07368]
- MALT1 (122204182): mucosa-associated lymphoid tissue lymphoma translocation protein 1 [K07369; EC 3.4.22.-]
- 122206631: ADP-ribosylation factor 1/2 [K07937]
- ARF1 (122215867): ADP-ribosylation factor 1/2 [K07937]
- ARF6 (122222537): ADP-ribosylation factor 6 [K07941]
- PIK3R4 (122229406): phosphoinositide-3-kinase, regulatory subunit 4 [K08333; EC 2.7.11.1]
- BECN1 (122206320): beclin [K08334]
- BECN2 (122212454): beclin [K08334]
- ATG12 (122216514): ubiquitin-like protein ATG12 [K08336]
- ATG5 (122220227): autophagy-related protein 5 [K08339]
- CAPNS1 (122208241): calpain, small subunit 1 [K08583]
- NOD1 (122209502): nucleotide-binding oligomerization domain-containing protein 1 [K08727]
- 122223645: cytochrome c-like [K08738]
- 122224333: cytochrome c-like [K08738]
- UBC (122203289): ubiquitin B/C [K08770]
- UBB (122206429): ubiquitin B/C [K08770]
- GSK3A (122209175): glycogen synthase kinase 3 alpha [K08822; EC 2.7.11.26]
- RIPK2 (122211171): receptor-interacting serine/threonine-protein kinase 2 [K08846; EC 2.7.11.1]
- FOXO3 (122220244): forkhead box protein O3 [K09408]
- TRAF5 (122211458): TNF receptor-associated factor 5 [K09849]
- CXCL8 (122217113): interleukin 8 [K10030]
- 122218152: interleukin 8 [K10030]
- TLR4 (122204854): toll-like receptor 4 [K10160]
- TLR5 (122211592): toll-like receptor 5 [K10168]
- MYL2 (122203454): (RefSeq) myosin regulatory light chain 2, ventricular/cardiac muscle isoform [K10351]
- MAP1LC3B (122207664): (RefSeq) microtubule-associated proteins 1A/1B light chain 3B [K10435]
- 122211796: microtubule-associated proteins 1A/1B light chain 3C-like [K10435]
- MAP1LC3C (122211817): (RefSeq) microtubule-associated proteins 1A/1B light chain 3C [K10435]
- MAP1LC3A (122215638): (RefSeq) microtubule-associated proteins 1A/1B light chain 3A [K10435]
- 122221701: microtubule-associated proteins 1A/1B light chain 3B-like [K10435]
- UBE2N (122224925): ubiquitin-conjugating enzyme E2 N [K10580; EC 2.3.2.23]
- RBCK1 (122215703): RanBP-type and C3HC4-type zinc finger-containing protein 1 [K10630; EC 2.3.2.31]
- 122211672: histone H3.3A [K11253]
- 122219297: histone H3.1-like [K11253]
- 122219408: histone H3.1 [K11253]
- 122219413: histone H3.1 [K11253]
- 122219452: histone H3.1 [K11253]
- 122198437: chromobox protein homolog 3-like [K11586]
- CBX3 (122209036): (RefSeq) chromobox protein homolog 3 isoform X1 [K11586]
- 122220245: chromobox protein homolog 3-like [K11586]
- RNF31 (122222377): E3 ubiquitin-protein ligase RNF31 [K11974; EC 2.3.2.31]
- ELMO1 (122209896): engulfment and cell motility protein 1 [K12366]
- CCL5 (122206294): C-C motif chemokine 5 [K12499]
- MYL5 (122218552): (RefSeq) myosin light chain 5 [K12753]
- MYL7 (122213437): (RefSeq) myosin regulatory light chain 2, atrial isoform [K12754]
- MYL9 (122215590): (RefSeq) myosin regulatory light polypeptide 9 [K12755]
- MYL10 (122209910): (RefSeq) myosin regulatory light chain 10 [K12756]
- 122203924: myosin regulatory light polypeptide 9 [K12757]
- MYL12B (122203925): (RefSeq) myosin regulatory light chain 12B [K12757]
- MYL11 (122209538): (RefSeq) myosin regulatory light chain 2, skeletal muscle isoform [K12758]
- ARHGEF2 (122212298): Rho guanine nucleotide exchange factor 2 [K12791]
- 122209798: apoptosis-associated speck-like protein containing a CARD [K12799]
- NLRP3 (122215740): NACHT, LRR and PYD domains-containing protein 3 [K12800]
- NLRC4 (122216442): NLR family CARD domain-containing protein 4 [K12805]
- NAIP (122221293): baculoviral IAP repeat-containing protein 1 [K12807]
- U2AF1L4 (122208248): splicing factor U2AF 26 kDa subunit [K12836]
- U2AF1 (122229917): splicing factor U2AF 35 kDa subunit isoform X1 [K12836]
- DOCK1 (122202664): dedicator of cytokinesis protein 1 [K13708]
- SQSTM1 (122216153): sequestosome 1 [K14381]
- BNIP3 (122202652): BCL2/adenovirus E1B 19 kDa protein-interacting protein 3 [K15464]
- AKT1S1 (122208032): proline-rich AKT1 substrate 1 [K16184]
- RRAGA (122205430): Ras-related GTP-binding protein A/B [K16185]
- RRAGD (122220171): Ras-related GTP-binding protein C/D [K16186]
- RRAGC (122226730): Ras-related GTP-binding protein C/D [K16186]
- SEPTIN9 (122207198): (RefSeq) septin-9 isoform X1 [K16938]
- SEPTIN12 (122209743): (RefSeq) septin-12 isoform X1 [K16938]
- SEPTIN3 (122225199): (RefSeq) neuronal-specific septin-3 isoform X1 [K16938]
- SEPTIN8 (122217611): (RefSeq) septin-8 [K16939]
- SEPTIN11 (122218126): (RefSeq) septin-11 isoform X1 [K16939]
- SEPTIN2 (122226897): (RefSeq) septin-2 isoform X1 [K16942]
- SEPTIN7 (122209791): (RefSeq) septin-7 isoform X1 [K16944]
- ACTR2 (122216124): (RefSeq) actin-related protein 2 [K17260]
- ROCK2 (122216616): Rho-associated protein kinase 2 [K17388; EC 2.7.11.39]
- CGAS (122219076): cyclic GMP-AMP synthase [K17834; EC 2.7.7.86]
- FOXO6 (122227354): forkhead box protein O6 [K17847]
- ATG14 (122222736): beclin 1-associated autophagy-related key regulator [K17889]
- ATG16L1 (122226796): autophagy-related protein 16-1 [K17890]
- WIPI1 (122206896): autophagy-related protein 18 [K17908]
- WIPI2 (122209404): autophagy-related protein 18 [K17908]
- TECPR1 (122209520): tectonin beta-propeller repeat-containing protein 1 [K17988]
- PRKCE (122216008): novel protein kinase C epsilon type [K18050; EC 2.7.11.13]
- PRKCQ (122223836): novel protein kinase C theta type [K18052; EC 2.7.11.13]
- CYTH1 (122207218): cytohesin [K18441]
- CYTH2 (122208326): cytohesin [K18441]
- CYTH3 (122210072): cytohesin [K18441]
- CYTH4 (122225096): cytohesin [K18441]
- ACTR3B (122213035): (RefSeq) actin-related protein 3B isoform X1 [K18584]
- ACTR3 (122225821): (RefSeq) actin-related protein 3 [K18584]
- ELMO2 (122215463): engulfment and cell motility protein 2 [K18985]
- FNBP1 (122204737): formin-binding protein 1 [K20121]
- FNBP1L (122228045): formin-binding protein 1 [K20121]
- SHARPIN (122210970): shank-associated RH domain-interacting protein [K20894]
- CALCOCO2 (122205803): calcium-binding and coiled-coil domain-containing protein 2 [K21348]
- GLMN (122228002): glomulin [K23345]
- WASL (122210648): (RefSeq) neural Wiskott-Aldrich syndrome protein isoform X1 [K23612]
- TIFA (122217036): TRAF-interacting protein with FHA domain-containing protein A [K23826]
- TNIP1 (122226145): TNFAIP3-interacting protein 1 [K23829]

The pathway described above: Shigellosis - Panthera leo (lion)
KEGG pathway plez05131
Class: Human Diseases > Infectious disease: bacterial
